MapMan bin: RNA processing > RNA chaperone activities > RNA chaperone (LA/IRP2)
Species: Trochodendron aralioides
Database: MapMan bin assignment (PLAZA 5.0)
Identifier: 16.7.3
Parent bin: RNA processing > RNA chaperone activities

Genes assigned to this bin (2):
- TAR383G0573
- TAR626G0413
